Organism: Trematosphaeria pertusa. Proteins placed by automatic annotation (unreviewed entries).

Sub-pathway: chorismate from D-erythrose 4-phosphate and phosphoenolpyruvate
Step 1 of 7: 3-deoxy-7-phosphoheptulonate synthase (EC 2.5.1.54). Genes: BU26DRAFT_527819 (A0A6A6IWI1)
  D-erythrose 4-phosphate + phosphoenolpyruvate + H2O = 7-phospho-2-dehydro-3-deoxy-D-arabino-heptonate + phosphate [RHEA:14717]
Step 6 of 7: 3-phosphoshikimate 1-carboxyvinyltransferase (EC 2.5.1.19); 3-dehydroquinate synthase (EC 4.2.3.4); 3-dehydroquinate dehydratase (EC 4.2.1.10); shikimate dehydrogenase (NADP(+)) (EC 1.1.1.25); shikimate kinase (EC 2.7.1.71). Genes: BU26DRAFT_482622 (A0A6A6IHL5)
  3-phosphoshikimate + phosphoenolpyruvate = 5-O-(1-carboxyvinyl)-3-phosphoshikimate + phosphate [RHEA:21256]
  7-phospho-2-dehydro-3-deoxy-D-arabino-heptonate = 3-dehydroquinate + phosphate [RHEA:21968]
  3-dehydroquinate = 3-dehydroshikimate + H2O [RHEA:21096]
  shikimate + NADP(+) = 3-dehydroshikimate + NADPH + H(+) [RHEA:17737]
  shikimate + ATP = 3-phosphoshikimate + ADP + H(+) [RHEA:13121]
Step 7 of 7: chorismate synthase (EC 4.2.3.5). Genes: BU26DRAFT_536754 (A0A6A6J2T7)
  5-O-(1-carboxyvinyl)-3-phosphoshikimate = chorismate + phosphate [RHEA:21020]

Pathway: chorismate biosynthesis (metabolic intermediate biosynthesis) in Trematosphaeria pertusa.
